Organism: Parazoarcus communis. Proteins placed by automatic annotation (unreviewed entries).

Sub-pathway: IMP from 5-formamido-1-(5-phospho-D-ribosyl)imidazole-4-carboxamide
Step 1 of 1: IMP cyclohydrolase (EC 3.5.4.10); phosphoribosylaminoimidazolecarboxamide formyltransferase (EC 2.1.2.3). Genes: purH (CEW83_20360, A0A2U8GV04)
  IMP + H2O = 5-formamido-1-(5-phospho-D-ribosyl)imidazole-4-carboxamide [RHEA:18445]
  (6R)-10-formyltetrahydrofolate + 5-amino-1-(5-phospho-beta-D-ribosyl)imidazole-4-carboxamide = 5-formamido-1-(5-phospho-D-ribosyl)imidazole-4-carboxamide + (6S)-5,6,7,8-tetrahydrofolate [RHEA:22192]

Sub-pathway: N(1)-(5-phospho-D-ribosyl)glycinamide from 5-phospho-alpha-D-ribose 1-diphosphate
Step 1 of 2: amidophosphoribosyltransferase (EC 2.4.2.14). Genes: purF (CEW83_00470, A0A2U8GK52)
  5-phospho-beta-D-ribosylamine + L-glutamate + diphosphate = 5-phospho-alpha-D-ribose 1-diphosphate + L-glutamine + H2O [RHEA:14905]
Step 2 of 2: phosphoribosylamine--glycine ligase (EC 6.3.4.13). Genes: purD (CEW83_20355, A0A2U8GUA5)
  5-phospho-beta-D-ribosylamine + glycine + ATP = N(1)-(5-phospho-beta-D-ribosyl)glycinamide + ADP + phosphate + H(+) [RHEA:17453]

Sub-pathway: N(2)-formyl-N(1)-(5-phospho-D-ribosyl)glycinamide from N(1)-(5-phospho-D-ribosyl)glycinamide (10-formyl THF route)
Step 1 of 1: phosphoribosylglycinamide formyltransferase 1 (EC 2.1.2.2). Genes: purN (CEW83_08905, A0A2U8GS39)
  N(1)-(5-phospho-beta-D-ribosyl)glycinamide + (6R)-10-formyltetrahydrofolate = N(2)-formyl-N(1)-(5-phospho-beta-D-ribosyl)glycinamide + (6S)-5,6,7,8-tetrahydrofolate + H(+) [RHEA:15053]

Sub-pathway: N(2)-formyl-N(1)-(5-phospho-D-ribosyl)glycinamide from N(1)-(5-phospho-D-ribosyl)glycinamide (formate route)
Step 1 of 1: phosphoribosylglycinamide formyltransferase 2 (EC 6.3.1.21). Genes: purT (CEW83_05260, A0A2U8GVT1)
  N(1)-(5-phospho-beta-D-ribosyl)glycinamide + formate + ATP = N(2)-formyl-N(1)-(5-phospho-beta-D-ribosyl)glycinamide + ADP + phosphate + H(+) [RHEA:24829]

Sub-pathway: 5-amino-1-(5-phospho-D-ribosyl)imidazole from N(2)-formyl-N(1)-(5-phospho-D-ribosyl)glycinamide
Step 1 of 2: phosphoribosylformylglycinamidine synthase (EC 6.3.5.3). Genes: purL (CEW83_06290, A0A2U8GPF4)
  N(2)-formyl-N(1)-(5-phospho-beta-D-ribosyl)glycinamide + L-glutamine + ATP + H2O = 2-formamido-N(1)-(5-O-phospho-beta-D-ribosyl)acetamidine + L-glutamate + ADP + phosphate + H(+) [RHEA:17129]
Step 2 of 2: phosphoribosylformylglycinamidine cyclo-ligase (EC 6.3.3.1). Genes: purM (CEW83_10215, A0A2U8GPC9)
  2-formamido-N(1)-(5-O-phospho-beta-D-ribosyl)acetamidine + ATP = 5-amino-1-(5-phospho-beta-D-ribosyl)imidazole + ADP + phosphate + H(+) [RHEA:23032]

Sub-pathway: 5-amino-1-(5-phospho-D-ribosyl)imidazole-4-carboxylate from 5-amino-1-(5-phospho-D-ribosyl)imidazole (N5-CAIR route)
Step 1 of 2: 5-(carboxyamino)imidazole ribonucleotide synthase (EC 6.3.4.18). Genes: purK (CEW83_07715, A0A2U8GN88)
  5-amino-1-(5-phospho-beta-D-ribosyl)imidazole + hydrogencarbonate + ATP = 5-carboxyamino-1-(5-phospho-D-ribosyl)imidazole + ADP + phosphate + 2 H(+) [RHEA:19317]
Step 2 of 2: 5-(carboxyamino)imidazole ribonucleotide mutase (EC 5.4.99.18). Genes: purE (CEW83_07720, A0A2U8GNP5)
  5-carboxyamino-1-(5-phospho-D-ribosyl)imidazole + H(+) = 5-amino-1-(5-phospho-D-ribosyl)imidazole-4-carboxylate [RHEA:13193]

Sub-pathway: 5-amino-1-(5-phospho-D-ribosyl)imidazole-4-carboxamide from 5-amino-1-(5-phospho-D-ribosyl)imidazole-4-carboxylate
Step 1 of 2: phosphoribosylaminoimidazolesuccinocarboxamide synthase (EC 6.3.2.6). Genes: purC (CEW83_20455, A0A2U8GV63)
  5-amino-1-(5-phospho-D-ribosyl)imidazole-4-carboxylate + L-aspartate + ATP = (2S)-2-[5-amino-1-(5-phospho-beta-D-ribosyl)imidazole-4-carboxamido]succinate + ADP + phosphate + 2 H(+) [RHEA:22628]
Step 2 of 2: adenylosuccinate lyase (EC 4.3.2.2). Genes: CEW83_18495 (A0A2U8GU68)
  (2S)-2-[5-amino-1-(5-phospho-beta-D-ribosyl)imidazole-4-carboxamido]succinate = 5-amino-1-(5-phospho-beta-D-ribosyl)imidazole-4-carboxamide + fumarate [RHEA:23920]
  N(6)-(1,2-dicarboxyethyl)-AMP = fumarate + AMP [RHEA:16853]

Sub-pathway: formate from 10-formyl-5,6,7,8-tetrahydrofolate
Step 1 of 1: formyltetrahydrofolate deformylase (EC 3.5.1.10). Genes: purU (CEW83_17165, A0A2U8GT25), purU (CEW83_16630, A0A2U8GUF1), purU (CEW83_16740, A0A2U8GUH0)
  (6R)-10-formyltetrahydrofolate + H2O = (6S)-5,6,7,8-tetrahydrofolate + formate + H(+) [RHEA:19833]

Pathway: IMP biosynthesis via de novo pathway (purine metabolism) in Parazoarcus communis.
